A KEGG organism pathway
Organism: Nocardiopsis gilva (Prokaryotes > Bacteria > Actinomycetota > Nocardiopsis)
Projected from a reference pathway through KEGG orthologs, so not all of it need apply to this organism.

[Genes]
  CDO52_04295: N-acetylmuramoyl-L-alanine amidase [K01448; EC 3.5.1.28]
  CDO52_01280: peptidylprolyl isomerase [K03767; EC 5.2.1.8]
  CDO52_02475: peptidyl-prolyl cis-trans isomerase [K03767; EC 5.2.1.8]

This pathway is Cationic antimicrobial peptide (CAMP) resistance - Nocardiopsis gilva.
KEGG pathway ngv01503
Class: Human Diseases > Drug resistance: antimicrobial
